# Lipid metabolism > lipid trafficking > endoplasmic reticulum-plastid lipid transfer > lipid trafficking cofactor (TGD5)

Organism: Schrenkiella parvula
Source: MapMan bin assignment (PLAZA 5.0)

Genes assigned to this bin (1):
- Sp1g23920

Identifier: 5.8.2.4
Parent bin: Lipid metabolism > lipid trafficking > endoplasmic reticulum-plastid lipid transfer
